Protoporphyrin-IX biosynthesis in Xanthomonas hortorum pv. vitians

Class: Porphyrin-containing compound metabolism. Proteins placed by automatic annotation (unreviewed entries).

Sub-pathway: 5-aminolevulinate from L-glutamyl-tRNA(Glu)
Step 1 of 2: glutamyl-tRNA reductase (EC 1.2.1.70). Genes: hemA (CFBP498_17440, A0A6V7CVZ1)
  (S)-4-amino-5-oxopentanoate + tRNA(Glu) + NADP(+) = L-glutamyl-tRNA(Glu) + NADPH + H(+) [RHEA:12344]
Step 2 of 2: glutamate-1-semialdehyde 2,1-aminomutase (EC 5.4.3.8). Genes: hemL (CFBP498_45310, A0A6V7FBG2)
  (S)-4-amino-5-oxopentanoate = 5-aminolevulinate [RHEA:14265]

Sub-pathway: coproporphyrinogen-III from 5-aminolevulinate
Step 1 of 4: porphobilinogen synthase (EC 4.2.1.24). Genes: hemB (CFBP498_10600, A0A6V7C8X0)
  2 5-aminolevulinate = porphobilinogen + 2 H2O + H(+) [RHEA:24064]
Step 2 of 4: hydroxymethylbilane synthase (EC 2.5.1.61). Genes: hemC (CFBP498_47610, A0A6V7FDX0)
  4 porphobilinogen + H2O = hydroxymethylbilane + 4 NH4(+) [RHEA:13185]
Step 3 of 4: uroporphyrinogen-III synthase (EC 4.2.1.75). Genes: CFBP498_04970 (A0A6V7BPF0)
  hydroxymethylbilane = uroporphyrinogen III + H2O [RHEA:18965]
Step 4 of 4: uroporphyrinogen decarboxylase (EC 4.1.1.37). Genes: hemE (CFBP498_28620, A0A6V7DXK8)
  uroporphyrinogen III + 4 H(+) = coproporphyrinogen III + 4 CO2 [RHEA:19865]

Sub-pathway: protoporphyrinogen-IX from coproporphyrinogen-III (O2 route)
Step 1 of 1: coproporphyrinogen oxidase (EC 1.3.3.3). Genes: hemF (CFBP498_09950, A0A6V7C6G3)
  coproporphyrinogen III + O2 + 2 H(+) = protoporphyrinogen IX + 2 CO2 + 2 H2O [RHEA:18257]

Sub-pathway: protoporphyrin-IX from protoporphyrinogen-IX
Step 1 of 1. Genes: CFBP498_23490 (A0A6V7DGC4)
  protoporphyrinogen IX + 3 A = protoporphyrin IX + 3 AH2 [RHEA:62000]
